Base excision repair - Fervidobacterium gondwanense
KEGG pathway fgw03410
Organism: Fervidobacterium gondwanense (Prokaryotes > Bacteria > Thermotogota > Fervidobacterium)
The steps and any description are KEGG's general ones. This genome's genes are matched to them by orthology.
Only part of this genome's gene assignments is listed here.
Class: Genetic Information Processing > Replication and repair

Genes:
- ligA (QO060_07675): DNA ligase (NAD+) [K01972; EC 6.5.1.2]
- polA (QO060_01200): DNA polymerase I [K02335; EC 2.7.7.7]
- recJ (QO060_08895): single-stranded-DNA-specific exonuclease [K07462; EC 3.1.-.-]
- nth (QO060_01415): endonuclease III [K10773; EC 3.2.2.-, 4.2.99.18]
